Pathway: Nucleotide excision repair - Mageeibacillus indolicus
KEGG pathway clo03420
Organism: Mageeibacillus indolicus (Prokaryotes > Bacteria > Clostridia > Mageeibacillus)
Projected from a reference pathway through KEGG orthologs, so not all of it need apply to this organism.
Class: Genetic Information Processing > Replication and repair

Nucleotide excision repair (NER) is a mechanism to recognize and repair bulky DNA damage caused by compounds, environmental carcinogens, and exposure to UV-light. In humans hereditary defects in the NER pathway are linked to at least three diseases: xeroderma pigmentosum (XP), Cockayne syndrome (CS), and trichothiodystrophy (TTD). The repair of damaged DNA involves at least 30 polypeptides within two different sub-pathways of NER known as transcription-coupled repair (TCR-NER) and global genome repair (GGR-NER). TCR refers to the expedited repair of lesions located in the actively transcribed strand of genes by RNA polymerase II (RNAP II). In GGR-NER the first step of damage recognition involves XPC-hHR23B complex together with XPE complex (in prokaryotes, uvrAB complex). The following steps of GGR-NER and TCR-NER are similar.

Genes:
* mfd (HMPREF0868_0408): transcription-repair coupling factor [K03723; EC 5.6.2.4]
* uvrA (HMPREF0868_1310): excinuclease ABC, A subunit [K03701]
* uvrB (HMPREF0868_0619): excinuclease ABC, B subunit [K03702]
* uvrC (HMPREF0868_1001): excinuclease ABC, C subunit [K03703]
* HMPREF0868_0495: UvrD/REP helicase [K03657; EC 5.6.2.4]
* ligA (HMPREF0868_0666): DNA ligase (NAD+) [K01972; EC 6.5.1.2]
* HMPREF0868_0955: DEAD2 domain protein [K10844; EC 5.6.2.3]
